# Ascorbate and aldarate metabolism - Streptococcus ruminantium
KEGG pathway srq00053
Organism: Streptococcus ruminantium (Prokaryotes > Bacteria > Bacilli > Streptococcus)
Projected from a reference pathway through KEGG orthologs, so not all of it need apply to this organism.
Class: Metabolism > Carbohydrate metabolism

Ascorbate degradation, ascorbate => D-xylulose-5P (module M00550, complete in this genome)
(1) Ascorbate => L-Ascorbate 6-phosphate. Protein N(pi)-phospho-L-histidine + Ascorbate <=> Protein histidine + L-Ascorbate 6-phosphate (R07671, EC 2.7.1.194). Catalysed by ascorbate PTS system EIIA or EIIAB component: SR187_9505; ascorbate PTS system EIIB component: SR187_5115, SR187_9510; ascorbate PTS system EIIC component: SR187_5110, SR187_9515.
(2) L-Ascorbate 6-phosphate => 3-Dehydro-L-gulonate 6-phosphate. L-Ascorbate 6-phosphate + H2O <=> 3-Dehydro-L-gulonate 6-phosphate (R07677, EC 3.1.1.-). Catalysed by L-ascorbate 6-phosphate lactonase: SR187_9480.
(3) 3-Dehydro-L-gulonate 6-phosphate => L-Xylulose 5-phosphate. 3-Dehydro-L-gulonate 6-phosphate + H+ <=> L-Xylulose 5-phosphate + CO2 (R07125, EC 4.1.1.85). Catalysed by 3-dehydro-L-gulonate-6-phosphate decarboxylase: ulaD (SR187_9500).
(4) L-Xylulose 5-phosphate => L-Ribulose 5-phosphate. L-Ribulose 5-phosphate <=> L-Xylulose 5-phosphate (R03244, EC 5.1.3.22). Catalysed by L-ribulose-5-phosphate 3-epimerase: SR187_9495.
(5) L-Ribulose 5-phosphate <=> D-Xylulose 5-phosphate (R05850, EC 5.1.3.4). Catalysed by L-ribulose-5-phosphate 4-epimerase: SR187_9490.

Further reactions
  beta-D-Glucuronoside => D-Glucuronate. H2O + beta-D-Glucuronoside <=> D-Glucuronate + Alcohol (R01478, EC 3.2.1.31). Catalysed by beta-glucuronidase: SR187_3590.

Modules complete in this genome
  Ascorbate degradation, ascorbate => D-xylulose-5P (M00550)
